Organism: Melioribacter roseus P3M-2. Proteins placed by automatic annotation (unreviewed entries).

Sub-pathway: IMP from 5-formamido-1-(5-phospho-D-ribosyl)imidazole-4-carboxamide
Step 1 of 1: IMP cyclohydrolase (EC 3.5.4.10); phosphoribosylaminoimidazolecarboxamide formyltransferase (EC 2.1.2.3). Genes: purH (MROS_2821, I7A858)
  IMP + H2O = 5-formamido-1-(5-phospho-D-ribosyl)imidazole-4-carboxamide [RHEA:18445]
  (6R)-10-formyltetrahydrofolate + 5-amino-1-(5-phospho-beta-D-ribosyl)imidazole-4-carboxamide = 5-formamido-1-(5-phospho-D-ribosyl)imidazole-4-carboxamide + (6S)-5,6,7,8-tetrahydrofolate [RHEA:22192]

Sub-pathway: N(1)-(5-phospho-D-ribosyl)glycinamide from 5-phospho-alpha-D-ribose 1-diphosphate
Step 1 of 2: amidophosphoribosyltransferase (EC 2.4.2.14). Genes: purF (MROS_2515, I6Z9C9)
  5-phospho-beta-D-ribosylamine + L-glutamate + diphosphate = 5-phospho-alpha-D-ribose 1-diphosphate + L-glutamine + H2O [RHEA:14905]
Step 2 of 2: phosphoribosylamine--glycine ligase (EC 6.3.4.13). Genes: purD (MROS_2441, I7A713)
  5-phospho-beta-D-ribosylamine + glycine + ATP = N(1)-(5-phospho-beta-D-ribosyl)glycinamide + ADP + phosphate + H(+) [RHEA:17453]

Sub-pathway: N(2)-formyl-N(1)-(5-phospho-D-ribosyl)glycinamide from N(1)-(5-phospho-D-ribosyl)glycinamide (10-formyl THF route)
Step 1 of 1: phosphoribosylglycinamide formyltransferase 1 (EC 2.1.2.2). Genes: purN (MROS_2822, I6YZQ6)
  N(1)-(5-phospho-beta-D-ribosyl)glycinamide + (6R)-10-formyltetrahydrofolate = N(2)-formyl-N(1)-(5-phospho-beta-D-ribosyl)glycinamide + (6S)-5,6,7,8-tetrahydrofolate + H(+) [RHEA:15053]

Sub-pathway: 5-amino-1-(5-phospho-D-ribosyl)imidazole from N(2)-formyl-N(1)-(5-phospho-D-ribosyl)glycinamide
Step 1 of 2: phosphoribosylformylglycinamidine synthase (EC 6.3.5.3). Genes: purL (MROS_1635, I6ZS33), purS (MROS_2709, I6ZVB0)
  N(2)-formyl-N(1)-(5-phospho-beta-D-ribosyl)glycinamide + L-glutamine + ATP + H2O = 2-formamido-N(1)-(5-O-phospho-beta-D-ribosyl)acetamidine + L-glutamate + ADP + phosphate + H(+) [RHEA:17129]
Step 1 of 2: phosphoribosylformylglycinamidine synthase (EC 6.3.5.3); glutaminase (EC 3.5.1.2). Genes: purQ (MROS_2710, I6Z9Y4)
  N(2)-formyl-N(1)-(5-phospho-beta-D-ribosyl)glycinamide + L-glutamine + ATP + H2O = 2-formamido-N(1)-(5-O-phospho-beta-D-ribosyl)acetamidine + L-glutamate + ADP + phosphate + H(+) [RHEA:17129]
  L-glutamine + H2O = L-glutamate + NH4(+) [RHEA:15889]
Step 2 of 2: phosphoribosylformylglycinamidine cyclo-ligase (EC 6.3.3.1). Genes: purM (MROS_1456, I7A0A6)
  2-formamido-N(1)-(5-O-phospho-beta-D-ribosyl)acetamidine + ATP = 5-amino-1-(5-phospho-beta-D-ribosyl)imidazole + ADP + phosphate + H(+) [RHEA:23032]

Sub-pathway: 5-amino-1-(5-phospho-D-ribosyl)imidazole-4-carboxylate from 5-amino-1-(5-phospho-D-ribosyl)imidazole (N5-CAIR route)
Step 1 of 2: 5-(carboxyamino)imidazole ribonucleotide synthase (EC 6.3.4.18). Genes: purK (MROS_2616, I7A7J7)
  5-amino-1-(5-phospho-beta-D-ribosyl)imidazole + hydrogencarbonate + ATP = 5-carboxyamino-1-(5-phospho-D-ribosyl)imidazole + ADP + phosphate + 2 H(+) [RHEA:19317]
Step 2 of 2: 5-(carboxyamino)imidazole ribonucleotide mutase (EC 5.4.99.18). Genes: purE (MROS_2617, I6YZ44)
  5-carboxyamino-1-(5-phospho-D-ribosyl)imidazole + H(+) = 5-amino-1-(5-phospho-D-ribosyl)imidazole-4-carboxylate [RHEA:13193]

Sub-pathway: 5-amino-1-(5-phospho-D-ribosyl)imidazole-4-carboxamide from 5-amino-1-(5-phospho-D-ribosyl)imidazole-4-carboxylate
Step 1 of 2: phosphoribosylaminoimidazolesuccinocarboxamide synthase (EC 6.3.2.6). Genes: purC (MROS_2430, I6Z937)
  5-amino-1-(5-phospho-D-ribosyl)imidazole-4-carboxylate + L-aspartate + ATP = (2S)-2-[5-amino-1-(5-phospho-beta-D-ribosyl)imidazole-4-carboxamido]succinate + ADP + phosphate + 2 H(+) [RHEA:22628]
Step 2 of 2: adenylosuccinate lyase (EC 4.3.2.2). Genes: MROS_2695 (I6Z9X1)
  N(6)-(1,2-dicarboxyethyl)-AMP = fumarate + AMP [RHEA:16853]
  (2S)-2-[5-amino-1-(5-phospho-beta-D-ribosyl)imidazole-4-carboxamido]succinate = 5-amino-1-(5-phospho-beta-D-ribosyl)imidazole-4-carboxamide + fumarate [RHEA:23920]

Sub-pathway: formate from 10-formyl-5,6,7,8-tetrahydrofolate
Step 1 of 1: formyltetrahydrofolate deformylase (EC 3.5.1.10). Genes: purU (MROS_1502, I6ZRP7)
  (6R)-10-formyltetrahydrofolate + H2O = (6S)-5,6,7,8-tetrahydrofolate + formate + H(+) [RHEA:19833]

Pathway: IMP biosynthesis via de novo pathway (purine metabolism) in Melioribacter roseus P3M-2.
